Trehalose biosynthesis in Labrys okinawensis

Class: Glycan biosynthesis. Proteins placed by automatic annotation (unreviewed entries).

Member: alpha,alpha-trehalose-phosphate synthase (UDP-forming) (EC 2.4.1.15). Genes: otsA (C5L14_02585, A0A2S9QJF0)
  D-glucose 6-phosphate + UDP-alpha-D-glucose = alpha,alpha-trehalose 6-phosphate + UDP + H(+) [RHEA:18889]
Member: trehalose-phosphatase (EC 3.1.3.12). Genes: otsB (C5L14_02580, A0A2S9QJG8)
  alpha,alpha-trehalose 6-phosphate + H2O = alpha,alpha-trehalose + phosphate [RHEA:23420]
Other members. Genes: treZ (C5L14_00800, A0A2S9QIJ8)
